DNA damage response > homologous recombination repair (HR) > Smc5-Smc6 complex > NSE5-NSE6 subcomplex > component NSE5
Musa acuminata, MapMan bin assignment (PLAZA 5.0)

Identifier: 14.3.6.3.1
Parent bin: DNA damage response > homologous recombination repair (HR) > Smc5-Smc6 complex > NSE5-NSE6 subcomplex

Genes assigned to this bin (1):
- Ma03_g24470
